Organism: Salipiger thiooxidans. Proteins placed by automatic annotation (unreviewed entries).

Member: ethanolamine ammonia-lyase (EC 4.3.1.7). Genes: eutB (SAMN04488105_109231, A0A1G7GV15), eutC (SAMN04488105_109230, A0A1G7GV83)
  ethanolamine = acetaldehyde + NH4(+) [RHEA:15313]

Pathway: ethanolamine degradation (amine and polyamine degradation) in Salipiger thiooxidans.
